Aminoacyl-tRNA biosynthesis - Billgrantia antri
KEGG pathway hsv00970
Organism: Billgrantia antri (Prokaryotes > Bacteria > other Gammaproteobacteria > Billgrantia)
Derived from the reference map by orthology, which does not show that the pathway is active here.
Class: Genetic Information Processing > Translation

## Reactions
L-Tyrosine => L-Tyrosyl-tRNA(Tyr). ATP + L-Tyrosine + tRNA(Tyr) <=> AMP + Diphosphate + L-Tyrosyl-tRNA(Tyr) (R02918, EC 6.1.1.1). Catalysed by tyrosyl-tRNA synthetase: HNO53_19815.
L-Alanine => L-Alanyl-tRNA. ATP + L-Alanine + tRNA(Ala) <=> AMP + Diphosphate + L-Alanyl-tRNA (R03038, EC 6.1.1.7). Catalysed by alanyl-tRNA synthetase: alaS (HNO53_02720).
L-Arginine => L-Arginyl-tRNA(Arg). ATP + L-Arginine + tRNA(Arg) <=> AMP + Diphosphate + L-Arginyl-tRNA(Arg) (R03646, EC 6.1.1.19). Catalysed by arginyl-tRNA synthetase: HNO53_02600.
L-Asparaginyl-tRNA(Asn) => L-Aspartyl-tRNA(Asn). L-Asparaginyl-tRNA(Asn) + L-Glutamate + Orthophosphate + ADP <=> L-Aspartyl-tRNA(Asn) + L-Glutamine + ATP + H2O (R04212, EC 6.3.5.6). Catalysed by aspartyl-tRNA(Asn)/glutamyl-tRNA(Gln) amidotransferase subunit A: HNO53_12795, gatA (HNO53_13965); aspartyl-tRNA(Asn)/glutamyl-tRNA(Gln) amidotransferase subunit B: gatB (HNO53_13970); aspartyl-tRNA(Asn)/glutamyl-tRNA(Gln) amidotransferase subunit C: gatC (HNO53_13960).
L-Cysteine => L-Cysteinyl-tRNA(Cys). ATP + L-Cysteine + tRNA(Cys) <=> AMP + Diphosphate + L-Cysteinyl-tRNA(Cys) (R03650, EC 6.1.1.16). Catalysed by cysteinyl-tRNA synthetase: HNO53_10710.
L-Glutamine => Glutaminyl-tRNA. ATP + L-Glutamine + tRNA(Gln) <=> AMP + Diphosphate + Glutaminyl-tRNA (R03652, EC 6.1.1.18). Catalysed by glutaminyl-tRNA synthetase: HNO53_10715.
Glutaminyl-tRNA => L-Glutamyl-tRNA(Gln). Glutaminyl-tRNA + L-Glutamate + Orthophosphate + ADP <=> L-Glutamyl-tRNA(Gln) + L-Glutamine + ATP + H2O (R03905, EC 6.3.5.7). Catalysed by aspartyl-tRNA(Asn)/glutamyl-tRNA(Gln) amidotransferase subunit A: HNO53_12795, gatA; aspartyl-tRNA(Asn)/glutamyl-tRNA(Gln) amidotransferase subunit B: gatB; aspartyl-tRNA(Asn)/glutamyl-tRNA(Gln) amidotransferase subunit C: gatC.
Glycine => Glycyl-tRNA(Gly). ATP + Glycine + tRNA(Gly) <=> AMP + Diphosphate + Glycyl-tRNA(Gly) (R03654, EC 6.1.1.14). Catalysed by glycyl-tRNA synthetase alpha chain: glyQ (HNO53_00035); glycyl-tRNA synthetase beta chain: HNO53_00030.
L-Histidine => L-Histidyl-tRNA(His). ATP + L-Histidine + tRNA(His) <=> AMP + Diphosphate + L-Histidyl-tRNA(His) (R03655, EC 6.1.1.21). Catalysed by histidyl-tRNA synthetase: hisS (HNO53_18005).
L-Isoleucine => L-Isoleucyl-tRNA(Ile). ATP + L-Isoleucine + tRNA(Ile) <=> AMP + Diphosphate + L-Isoleucyl-tRNA(Ile) (R03656, EC 6.1.1.5). Catalysed by isoleucyl-tRNA synthetase: ileS (HNO53_18375).
L-Leucine => L-Leucyl-tRNA. ATP + L-Leucine + tRNA(Leu) <=> AMP + Diphosphate + L-Leucyl-tRNA (R03657, EC 6.1.1.4). Catalysed by leucyl-tRNA synthetase: HNO53_13285.
L-Lysine => L-Lysyl-tRNA. ATP + L-Lysine + tRNA(Lys) <=> AMP + Diphosphate + L-Lysyl-tRNA (R03658, EC 6.1.1.6). Catalysed by lysyl-tRNA synthetase, class II: lysS (HNO53_02195).
L-Methionine => L-Methionyl-tRNA. ATP + L-Methionine + tRNA(Met) <=> AMP + Diphosphate + L-Methionyl-tRNA (R03659, EC 6.1.1.10). Catalysed by methionyl-tRNA synthetase: metG (HNO53_12300).
L-Methionyl-tRNA + 10-Formyltetrahydrofolate <=> Tetrahydrofolate + N-Formylmethionyl-tRNA (R03940, EC 2.1.2.9). Catalysed by methionyl-tRNA formyltransferase: fmt (HNO53_18075).
L-Phenylalanine => L-Phenylalanyl-tRNA(Phe). ATP + L-Phenylalanine + tRNA(Phe) <=> AMP + Diphosphate + L-Phenylalanyl-tRNA(Phe) (R03660, EC 6.1.1.20). Catalysed by phenylalanyl-tRNA synthetase alpha chain: pheS (HNO53_09695); phenylalanyl-tRNA synthetase beta chain: pheT (HNO53_09700).
L-Proline => L-Prolyl-tRNA(Pro). ATP + L-Proline + tRNA(Pro) <=> AMP + Diphosphate + L-Prolyl-tRNA(Pro) (R03661, EC 6.1.1.15). Catalysed by prolyl-tRNA synthetase: HNO53_08650.
L-Serine => L-Seryl-tRNA(Ser). ATP + L-Serine + tRNA(Ser) <=> AMP + Diphosphate + L-Seryl-tRNA(Ser) (R03662, EC 6.1.1.11). Catalysed by seryl-tRNA synthetase: serS (HNO53_14875).
L-Threonine => L-Threonyl-tRNA(Thr). ATP + L-Threonine + tRNA(Thr) <=> AMP + Diphosphate + L-Threonyl-tRNA(Thr) (R03663, EC 6.1.1.3). Catalysed by threonyl-tRNA synthetase: thrS (HNO53_09675).
L-Tryptophan => L-Tryptophanyl-tRNA(Trp). ATP + L-Tryptophan + tRNA(Trp) <=> AMP + Diphosphate + L-Tryptophanyl-tRNA(Trp) (R03664, EC 6.1.1.2). Catalysed by tryptophanyl-tRNA synthetase: HNO53_02320.
L-Valine => L-Valyl-tRNA(Val). ATP + L-Valine + tRNA(Val) <=> AMP + Diphosphate + L-Valyl-tRNA(Val) (R03665, EC 6.1.1.9). Catalysed by valyl-tRNA synthetase: HNO53_18215.
L-Aspartate => L-Aspartyl-tRNA(Asp). tRNA(Asp) + L-Aspartate + ATP <=> L-Aspartyl-tRNA(Asp) + Diphosphate + AMP (R05577, EC 6.1.1.12). Catalysed by aspartyl-tRNA synthetase: aspS (HNO53_10040).
L-Glutamate => L-Glutamyl-tRNA(Glu). tRNA(Glu) + L-Glutamate + ATP <=> L-Glutamyl-tRNA(Glu) + Diphosphate + AMP (R05578, EC 6.1.1.17). Catalysed by glutamyl-tRNA synthetase: HNO53_07140.
L-Serine => L-Seryl-tRNA(Sec). ATP + L-Serine + tRNA(Sec) <=> AMP + Diphosphate + L-Seryl-tRNA(Sec) (R08218, EC 6.1.1.11). Catalysed by seryl-tRNA synthetase: serS.
L-Seryl-tRNA(Sec) => L-Selenocysteinyl-tRNA(Sec). L-Seryl-tRNA(Sec) + Selenophosphoric acid <=> L-Selenocysteinyl-tRNA(Sec) + Orthophosphate (R08219, EC 2.9.1.1). Catalysed by L-seryl-tRNA(Ser) seleniumtransferase: HNO53_20550.

## Other genes on the map
HNO53_01935: tRNA-Ala [K14218]
HNO53_07145: tRNA-Ala [K14218]
HNO53_12840: tRNA-Ala [K14218]
HNO53_14800: tRNA-Ala [K14218]
HNO53_18765: tRNA-Ala [K14218]
HNO53_19795: tRNA-Ala [K14218]
HNO53_02740: tRNA-Arg [K14219]
HNO53_02745: tRNA-Arg [K14219]
HNO53_10775: tRNA-Arg [K14219]
HNO53_15515: tRNA-Arg [K14219]
HNO53_20985: tRNA-Arg [K14219]
HNO53_14165: tRNA-Asn [K14220]
HNO53_14170: tRNA-Asn [K14220]
HNO53_14175: tRNA-Asn [K14220]
HNO53_04455: tRNA-Asp [K14221]
HNO53_04460: tRNA-Asp [K14221]
HNO53_04470: tRNA-Asp [K14221]
HNO53_12865: tRNA-Cys [K14222]
HNO53_19680: tRNA-Gln [K14223]
HNO53_07150: tRNA-Glu [K14224]
HNO53_07615: tRNA-Glu [K14224]
HNO53_07625: tRNA-Glu [K14224]
HNO53_07635: tRNA-Glu [K14224]
HNO53_07620: tRNA-Gly [K14225]
HNO53_07630: tRNA-Gly [K14225]
HNO53_07640: tRNA-Gly [K14225]
HNO53_12860: tRNA-Gly [K14225]
HNO53_14505: tRNA-Gly [K14225]
HNO53_18735: tRNA-Gly [K14225]
HNO53_10765: tRNA-His [K14226]
HNO53_10770: tRNA-His [K14226]
HNO53_01925: tRNA-Ile [K14227]
HNO53_14805: tRNA-Ile [K14227]
HNO53_18770: tRNA-Ile [K14227]
HNO53_19805: tRNA-Ile [K14227]
HNO53_04615: tRNA-Leu [K14228]
HNO53_04620: tRNA-Leu [K14228]
HNO53_04625: tRNA-Leu [K14228]
HNO53_12875: tRNA-Leu [K14228]
HNO53_13645: tRNA-Leu [K14228]
HNO53_17920: tRNA-Leu [K14228]
HNO53_19975: tRNA-Leu [K14228]
HNO53_04140: tRNA-Lys [K14229]
HNO53_04145: tRNA-Lys [K14229]
HNO53_02060: tRNA-Met [K14230]
HNO53_05050: tRNA-Ile [K14230]
HNO53_14145: tRNA-Met [K14230]
HNO53_14180: tRNA-Met [K14230]
HNO53_19970: tRNA-Met [K14230]
HNO53_19685: tRNA-Phe [K14231]
HNO53_09605: tRNA-Pro [K14232]
HNO53_10780: tRNA-Pro [K14232]
HNO53_18420: tRNA-Pro [K14232]
HNO53_02735: tRNA-Ser [K14233]
HNO53_07670: tRNA-Ser [K14233]
HNO53_10380: tRNA-Ser [K14233]
HNO53_18730: tRNA-Thr [K14234]
HNO53_19675: tRNA-Thr [K14234]
HNO53_18725: tRNA-Trp [K14235]
HNO53_18740: tRNA-Tyr [K14236]
HNO53_04450: tRNA-Val [K14237]
HNO53_04465: tRNA-Val [K14237]
HNO53_11485: tRNA-Val [K14237]
HNO53_11490: tRNA-Val [K14237]
HNO53_20560: tRNA-Sec [K14238]
